Menaquinone biosynthesis in Neoakkermansia glycaniphila

Class: Quinol/quinone metabolism. Proteins placed by automatic annotation (unreviewed entries).

Sub-pathway: menaquinol from 1,4-dihydroxy-2-naphthoate
Step 1 of 2: 1,4-dihydroxy-2-naphthoate polyprenyltransferase (EC 2.5.1.74). Genes: menA (PYTT_0395, A0A1C7PDC2)
  an all-trans-polyprenyl diphosphate + 1,4-dihydroxy-2-naphthoate + H(+) = a 2-demethylmenaquinol + CO2 + diphosphate [RHEA:26478]
Step 2 of 2: demethylmenaquinone methyltransferase (EC 2.1.1.163). Genes: menG (PYTT_0562, A0A1C7PF66)
  a 2-demethylmenaquinol + S-adenosyl-L-methionine = a menaquinol + S-adenosyl-L-homocysteine + H(+) [RHEA:42640]

Not placed at a step:
Member: 2-succinyl-5-enolpyruvyl-6-hydroxy-3-cyclohexene-1-carboxylic-acid synthase (EC 2.2.1.9). Genes: menD (PYTT_1926, A0A1C7P981)
  isochorismate + 2-oxoglutarate + H(+) = 5-enolpyruvoyl-6-hydroxy-2-succinyl-cyclohex-3-ene-1-carboxylate + CO2 [RHEA:25593]
Member: 1,4-dihydroxy-2-naphthoyl-CoA synthase (EC 4.1.3.36). Genes: menB (PYTT_0204, A0A1C7PEH8)
  2-succinylbenzoyl-CoA + H(+) = 1,4-dihydroxy-2-naphthoyl-CoA + H2O [RHEA:26562]
